# signalling > receptor kinases > wheat LRK10 like;protein > postranslational modification

Organism: Chlamydomonas reinhardtii
Source: MapMan bin assignment (MapMan 3, JGI v5.5)

Genes assigned to this bin (1):
- CHLRE_02g087800v5 (uncharacterized protein)

Further genes annotated to more specific terms (1):
CHLRE_02g087750v5

Parent bin: signalling > receptor kinases > wheat LRK10 like;protein
Child terms with annotated genes: signalling > receptor kinases > wheat LRK10 like;protein > postranslational modification > kinase;protein (1)
